Arachidonate metabolism

Organism: Sus scrofa
Source: Reactome R-SSC-2142753; GO: arachidonate metabolic process (GO:0019369)

Inferred computationally, by protein orthology, from the curated human pathway; names of forms and residue numbers follow that pathway's proteins.

Part of: Fatty acid metabolism
Contains the pathways:
- Synthesis of Leukotrienes (LT) and Eoxins (EX)
- Synthesis of 15-eicosatetraenoic acid derivatives
- Synthesis of Prostaglandins (PG) and Thromboxanes (TX)
- Synthesis of Hepoxilins (HX) and Trioxilins (TrX)
- Synthesis of (16-20)-hydroxyeicosatetraenoic acids (HETE)
- Synthesis of 5-eicosatetraenoic acids
- Synthesis of 12-eicosatetraenoic acid derivatives
- Synthesis of epoxy (EET) and dihydroxyeicosatrienoic acids (DHET)

Evidence (PubMed): 19244215

Steps (the source gives no order):

(1) PLA2G4A (cPLA2) hydrolyzes phosphatidylcholine
H2O [cytosol] + AA-PC [endoplasmic reticulum membrane] → LysoPtdCho [endoplasmic reticulum membrane] + H+ [cytosol] + AA [cytosol]
Enzyme or catalyst: Active PLA2:phosphatidylcholine [endoplasmic reticulum membrane], A2-type glycerophospholipase activity (EC 3.1.1.4)
Where:
  AA-PC = 1-acyl-2-arachidonoyl-sn-glycero-3-phosphocholine
  LysoPtdCho = 1-O-acyl-sn-glycero-3-phosphocholine
  AA = arachidonate
  Active PLA2:phosphatidylcholine = complex of Ca2+, phospho-PLA2G4A, PC
  phospho-PLA2G4A: with O-phospho-L-serine at 505, O-phospho-L-serine at 727
  PC = 1,2-diacyl-sn-glycero-3-phosphocholine
Evidence (PubMed): 21247147, 21746768
Follows, from another pathway: Phospho-cPLA2 translocates to membranes when intracellular calcium levels increase (in phospho-PLA2 pathway)
Leads on, in another pathway, to: Arachidonate is hydroxylated to 20-HETE by CYP(3) (in Synthesis of (16-20)-hydroxyeicosatetraenoic acids (HETE)); Arachidonate is hydroxylated to 18-HETE by CYP(1) (in Synthesis of (16-20)-hydroxyeicosatetraenoic acids (HETE)); Arachidonate is hydroxylated to 19-HETE by CYP(2) (in Synthesis of (16-20)-hydroxyeicosatetraenoic acids (HETE)); Arachidonate is hydroxylated to 16-HETE by CYP(1) (in Synthesis of (16-20)-hydroxyeicosatetraenoic acids (HETE)); Arachidonate oxidised to PGG2 (in Synthesis of Prostaglandins (PG) and Thromboxanes (TX)); Arachidonate is hydroxylated to 17-HETE by CYP(1) (in Synthesis of (16-20)-hydroxyeicosatetraenoic acids (HETE))

(2) FAAH hydrolyses AEA to AA and ETA
AEA + H2O → ETA + AA
Compartment: cytosol
Enzyme or catalyst: Homologues of FAAH [endoplasmic reticulum membrane], fatty acid amide hydrolase activity (EC 3.5.1.99)
Where:
  AEA = anandamide
  ETA = ethanolaminium(1+)
  Homologues of FAAH = any of FAAH
Evidence (PubMed): 17015445, 19926788

Genes (sub-pathways included) (55): A0A4X1SUH2, A0A5G2QCB1, A0A8D1KQS4, A0A8W4FH73, A0A8W4FHR4, ABCC1, AKR1C1, AKR1C2, AKR1C3, ALOX12, ALOX12B, ALOX15, ALOX15B, ALOX5, ALOX5AP, ALOXE3, CYP1A1, CYP1A2, CYP1B1, CYP2J34, CYP2U1, CYP4A21, CYP4A23, CYP4A24, CYP4A90, CYP4B1, CYP4F22, CYP4F52, CYP8B1, DPEP1, DPEP2, EPHX2, FAAH, GGT1, GPX4, HPGDS, LOC100622246, LOC110255311, LOC110259328, LOC110259329, LTA4H, LTC4S, MAPKAPK2, PLA2G4A, PON1, PON2, PON3, PTGDS, PTGES, PTGES2, PTGES3, PTGIS, PTGS1, PTGS2, TBXAS1